Valine, leucine, and isoleucine metabolism in Idiomarina woesei DSM 27808
Subsystem of EMBL GEMs Idiomarina woesei DSM 27808, a genome-scale metabolic model of Idiomarina woesei DSM 27808. It holds 6 reactions and 5 genes.
The model file names no subsystems; reactions are grouped by the subsystem or pathway that their identifiers have in BiGG, VMH, KEGG or MetaCyc, so a group may be only a fragment of its pathway.

reaction | equation | compartment | EC | gene rule | PMID
3HBCOAHL: 3-hydroxyisobutyryl-CoA hydrolase | H2O + (S)-3-Hydroxyisobutyryl-CoA -> CoA + H+ + 3-Hydroxy-2-methylpropanoate | cytosol | 3.1.2.4 | - | -
HIBDkt: 3-hydroxyisobutyrate dehydrogenase | NAD+ + 3-Hydroxy-2-methylpropanoate -> H+ + NADH + (S)-Methylmalonate semialdehyde | cytosol | 1.1.1.35 | WP_055438509.1 | -
ACOADH2: Acyl CoA dehydrogenase  isobutyryl CoA | O2 + 2 Isobutyryl-CoA -> 2 H2O + 2 2-Methylprop-2-enoyl-CoA | cytosol | 1.3.99.2 | WP_055438086.1 | -
LLEUDr: L leucine dehydrogenase | H2O + L-Leucine + NAD+ <-> 4-Methyl-2-oxopentanoate + H+ + NADH + Ammonium | cytosol | 1.4.1.9 | WP_055437965.1 | -
THRD_L: L-threonine deaminase | L-Threonine -> 2-Oxobutanoate + Ammonium | cytosol | 4.3.1.19 | WP_055438643.1 or WP_055439386.1 | -
VALDHr: Valine dehydrogenase | H2O + NAD+ + L-Valine <-> 3-Methyl-2-oxobutanoate + H+ + NADH + Ammonium | cytosol | 1.4.1.23, 1.4.1.9 | WP_055437965.1 | -

Genes: WP_055438086.1, WP_055438509.1, WP_055437965.1, WP_055438643.1, WP_055439386.1